Cc11_g12740 targets
Coffea canephora, PlantRegMap

Method: promoter scan with the factor's binding motif, no further support

Genes with the motif in their promoter (177):
Cc00_g07520, Cc04_g01390, Cc05_g05790, Cc05_g00850, Cc01_g19650, Cc09_g08500, Cc05_g04150, Cc03_g00420, Cc11_g10230, Cc02_g08980, Cc06_g18510, Cc05_g08780, Cc02_g26970, Cc05_g06990, Cc11_g05480, Cc00_g06460, Cc04_g13270, Cc03_g03350, Cc03_g05310, Cc06_g03040, Cc02_g39830, Cc07_g08490, Cc11_g10010, Cc11_g02010, Cc00_g12470,
Cc02_g38390, Cc06_g07230, Cc07_g13660, Cc01_g00040, Cc04_g02290, Cc11_g14020, Cc01_g01920, Cc07_g00500, Cc00_g19810, Cc07_g15860, Cc10_g06580, Cc00_g33840, Cc01_g14690, Cc10_g07550, Cc05_g04110, Cc07_g09150, Cc04_g13610, Cc02_g20930, Cc03_g06390, Cc02_g09750, Cc10_g05650, Cc11_g06500, Cc02_g36450, Cc11_g03460, Cc00_g15290,
Cc02_g34430, Cc03_g11860, Cc07_g12650, Cc03_g08670, Cc10_g13700, Cc05_g08770, Cc05_g00820, Cc02_g04640, Cc03_g06570, Cc11_g16900, Cc07_g21290, Cc11_g09540, Cc09_g09340, Cc05_g00140, Cc00_g06090, Cc02_g09980, Cc05_g00030, Cc05_g09430, Cc08_g01550, Cc00_g31730, Cc05_g06320, Cc10_g08360, Cc03_g07280, Cc10_g13270, Cc11_g14050,
Cc10_g13790, Cc10_g07330, Cc08_g15480, Cc07_g13950, Cc00_g29000, Cc08_g04970, Cc04_g05630, Cc03_g12400, Cc01_g20130, Cc08_g09570, Cc06_g22120, Cc02_g25010, Cc02_g11240, Cc06_g03490, Cc04_g11070, Cc11_g10240, Cc08_g12890, Cc07_g11420, Cc03_g03830, Cc08_g11480, Cc07_g08830, Cc07_g16240, Cc02_g00890, Cc03_g00180, Cc04_g09980,
Cc01_g07300, Cc02_g12310, Cc05_g10280, Cc04_g13950, Cc07_g11020, Cc10_g05600, Cc07_g05690, Cc11_g06380, Cc01_g14220, Cc07_g07080, Cc05_g12020, Cc04_g12210, Cc10_g15440, Cc05_g08760, Cc04_g01470, Cc03_g15240, Cc02_g01830, Cc09_g04290, Cc03_g05000, Cc06_g05810, Cc04_g06870, Cc10_g10630, Cc04_g14040, Cc10_g15540, Cc06_g07760,
Cc01_g11630, Cc02_g03420, Cc05_g16600, Cc00_g33780, Cc02_g35230, Cc04_g10090, Cc07_g00300, Cc05_g01830, Cc11_g14910, Cc00_g13520, Cc03_g09680, Cc05_g05760, Cc11_g13020, Cc00_g09610, Cc07_g03780, Cc01_g21870, Cc02_g35180, Cc06_g23020, Cc09_g06200, Cc09_g00120, Cc09_g01550, Cc07_g07310, Cc04_g03570, Cc00_g16610, Cc08_g11260,
Cc01_g10900, Cc11_g11910, Cc05_g16270, Cc02_g20820, Cc07_g16260, Cc03_g00170, Cc03_g08780, Cc08_g06800, Cc00_g13870, Cc11_g09230, Cc08_g11650, Cc00_g01800, Cc03_g00940, Cc06_g12070, Cc02_g15850, Cc02_g01390, Cc05_g15180, Cc08_g06020, Cc07_g21180, Cc05_g16590, Cc10_g09200, Cc10_g07820, Cc02_g30500, Cc02_g18350, Cc00_g22340,
Cc07_g04660, Cc04_g14020
